AGORA2 Roseburia intestinalis ERR1022474: Fatty acid synthesis
Organism: Roseburia intestinalis ERR1022474
105 reactions and 7 genes.

- 10-methyl-undecanoyl-ACP + H+ + Malonyl-[acyl-carrier protein] -> 12-methyl-3-oxo-tridecanoyl-ACP + acyl carrier protein + CO2 in the cytosol. 10-methyl-undecanoyl-ACPmalonyl-[acyl-carrier-protein] C-acyltransferase (decarboxylating) (EC 2.3.1.41), encoded by ERR1022474.contigs.RAST.CDS.1699 and ERR1022474.contigs.RAST.CDS.1696. MetaNetX MNXR47572.
- 12-methyl-3-oxo-tridecanoyl-ACP + H+ + NADPH <-> 12-methyl-3-hydroxy-tridecanoyl-ACP + NADP+ in the cytosol. 12-methyl-3-oxo-tridecanoyl-ACPNADP+ oxidoreductase (EC 1.1.1.100), encoded by ERR1022474.contigs.RAST.CDS.1700 or ERR1022474.contigs.RAST.CDS.3990 or ERR1022474.contigs.RAST.CDS.2572. MetaNetX MNXR27700.
- 12-methyl-tridecanoyl-ACP + H+ + Malonyl-[acyl-carrier protein] -> 14-methyl-3-oxo-pentadecanoyl-ACP + acyl carrier protein + CO2 in the cytosol. 12-methyl-tridecanoyl-ACPmalonyl-[acyl-carrier-protein] C-acyltransferase (decarboxylating) (EC 2.3.1.41), encoded by ERR1022474.contigs.RAST.CDS.1696 and ERR1022474.contigs.RAST.CDS.1699. MetaNetX MNXR47573.
- 14-methyl-3-oxo-pentadecanoyl-ACP + H+ + NADPH <-> 14-methyl-3-hydroxy-pentadecanoyl-ACP + NADP+ in the cytosol. 14-methyl-3-oxo-pentadecanoyl-ACPNADP+ oxidoreductase (EC 1.1.1.100), encoded by ERR1022474.contigs.RAST.CDS.3990 or ERR1022474.contigs.RAST.CDS.2572 or ERR1022474.contigs.RAST.CDS.1700. MetaNetX MNXR27704.
- 2-methylpropionyl-ACP,isobutyryl-ACP + H+ + Malonyl-[acyl-carrier protein] -> 4-methyl-3-oxo-pentanoyl-ACP + acyl carrier protein + CO2 in the cytosol. 2-methylpropionyl-ACPmalonyl-[acyl-carrier-protein] C-acyltransferase (decarboxylating) (EC 2.3.1.41), encoded by ERR1022474.contigs.RAST.CDS.1699 and ERR1022474.contigs.RAST.CDS.1696. MetaNetX MNXR47568.
- 4-methyl-3-oxo-pentanoyl-ACP + H+ + NADPH <-> 4-methyl-3-hydroxy-pentanoyl-ACP + NADP+ in the cytosol. 4-methyl-3-oxo-pentanoyl-ACPNADP+ oxidoreductase (EC 1.1.1.100), encoded by ERR1022474.contigs.RAST.CDS.3990 or ERR1022474.contigs.RAST.CDS.2572 or ERR1022474.contigs.RAST.CDS.1700. MetaNetX MNXR27684.
- 3-methylbutanoyl-ACP,isovaleryl-ACP + H+ + Malonyl-[acyl-carrier protein] -> 5-methyl-3-oxo-hexanoyl-ACP + acyl carrier protein + CO2 in the cytosol. 3-methylbutanoyl-ACPmalonyl-[acyl-carrier-protein] C-acyltransferase (decarboxylating) (EC 2.3.1.41), encoded by ERR1022474.contigs.RAST.CDS.1699 and ERR1022474.contigs.RAST.CDS.1696. MetaNetX MNXR47561.
- 5-methyl-3-oxo-hexanoyl-ACP + H+ + NADPH <-> 5-methyl-3-hydroxy-hexanoyl-ACP + NADP+ in the cytosol. 5-methyl-3-oxo-hexanoyl-ACPNADP+ oxidoreductase (EC 1.1.1.100), encoded by ERR1022474.contigs.RAST.CDS.1700 or ERR1022474.contigs.RAST.CDS.2572 or ERR1022474.contigs.RAST.CDS.3990. MetaNetX MNXR27659.
- 5-methyl-3-hydroxy-hexanoyl-ACP -> 5-methyl-trans-hex-2-enoyl-ACP + H2O in the cytosol. 5-methyl-3-hydroxy-hexanoyl-ACP hydro-lyase (EC 4.2.1.59), no gene assigned. MetaNetX MNXR27660.
- 5-methyl-trans-hex-2-enoyl-ACP + H+ + NADPH -> 5-methyl-hexanoyl-ACP + NADP+ in the cytosol. 5mthex2eACP[c][e]:nad[c]P+ oxidoreductase (A-specific) (EC 1.3.1.10), no gene assigned. MetaNetX MNXR27661.
- 5-methyl-hexanoyl-ACP + H+ + Malonyl-[acyl-carrier protein] -> 7-methyl-3-oxo-octanoyl-ACP + acyl carrier protein + CO2 in the cytosol. 5-methyl-hexanoyl-ACPmalonyl-[acyl-carrier-protein] C-acyltransferase (decarboxylating) (EC 2.3.1.41), encoded by ERR1022474.contigs.RAST.CDS.1696 and ERR1022474.contigs.RAST.CDS.1699. MetaNetX MNXR47562.
- 7-methyl-3-oxo-octanoyl-ACP + H+ + NADPH <-> 7-methyl-3-hydroxy-octanoyl-ACP + NADP+ in the cytosol. 7-methyl-3-oxo-octanoyl-ACPNADP+ oxidoreductase (EC 1.1.1.100), encoded by ERR1022474.contigs.RAST.CDS.1700 or ERR1022474.contigs.RAST.CDS.3990 or ERR1022474.contigs.RAST.CDS.2572. MetaNetX MNXR27663.
- 7-methyl-3-hydroxy-octanoyl-ACP -> 7-methyl-trans-oct-2-enoyl-ACP + H2O in the cytosol. 7-methyl-3-hydroxy-octanoyl-ACP hydro-lyase (EC 4.2.1.59), no gene assigned. MetaNetX MNXR27664.
- 7-methyl-trans-oct-2-enoyl-ACP + H+ + NADPH -> 7-methyl-octanoyl-ACP + NADP+ in the cytosol. 7mtoct2eACP[c][e]:nad[c]P+ oxidoreductase (A-specific) (EC 1.3.1.10), no gene assigned. MetaNetX MNXR27665.
- 7-methyl-octanoyl-ACP + H+ + Malonyl-[acyl-carrier protein] -> 9-methyl-3-oxo-decanoyl-ACP + acyl carrier protein + CO2 in the cytosol. 7-methyl-octanoyl-ACPmalonyl-[acyl-carrier-protein] C-acyltransferase (decarboxylating) (EC 2.3.1.41), encoded by ERR1022474.contigs.RAST.CDS.1696 and ERR1022474.contigs.RAST.CDS.1699. MetaNetX MNXR47563.
- 9-methyl-3-oxo-decanoyl-ACP + H+ + NADPH <-> 9-methyl-3-hydroxy-decanoyl-ACP + NADP+ in the cytosol. 9-methyl-3-oxo-decanoyl-ACPNADP+ oxidoreductase (EC 1.1.1.100), encoded by ERR1022474.contigs.RAST.CDS.2572 or ERR1022474.contigs.RAST.CDS.3990 or ERR1022474.contigs.RAST.CDS.1700. MetaNetX MNXR27667.
- 9-methyl-3-hydroxy-decanoyl-ACP -> 9-methyl-trans-dec-2-enoyl-ACP + H2O in the cytosol. 9-methyl-3-hydroxy-decanoyl-ACP hydro-lyase (EC 4.2.1.59), no gene assigned. MetaNetX MNXR27668.
- 9-methyl-trans-dec-2-enoyl-ACP + H+ + NADH -> 9-methyl-decanoyl-ACP + NAD+ in the cytosol. 9-methyl-trans-dec-2-enoyl-ACPNAD+ oxidoreductase (A-specific) (EC 1.3.1.9), no gene assigned. MetaNetX MNXR27715.
- 9-methyl-decanoyl-ACP + H+ + Malonyl-[acyl-carrier protein] -> 11-methyl-3-oxo-dodecanoyl-ACP + acyl carrier protein + CO2 in the cytosol. 9-methyl-decanoyl-ACPmalonyl-[acyl-carrier-protein] C-acyltransferase (decarboxylating) (EC 2.3.1.41), encoded by ERR1022474.contigs.RAST.CDS.1699 and ERR1022474.contigs.RAST.CDS.1696. MetaNetX MNXR47564.
- 11-methyl-3-oxo-dodecanoyl-ACP + H+ + NADPH <-> 11-methyl-3-hydroxy-dodecanoyl-ACP + NADP+ in the cytosol. 11-methyl-3-oxo-dodecanoyl-ACPNADP+ oxidoreductase (EC 1.1.1.100), encoded by ERR1022474.contigs.RAST.CDS.3990 or ERR1022474.contigs.RAST.CDS.2572 or ERR1022474.contigs.RAST.CDS.1700. MetaNetX MNXR27671.
- 11-methyl-3-hydroxy-dodecanoyl-ACP -> 11-methyl-trans-dodec-2-enoyl-ACP + H2O in the cytosol. 11-methyl-3-hydroxy-dodecanoyl-ACP hydro-lyase (EC 4.2.1.59), no gene assigned. MetaNetX MNXR27672.
- 11-methyl-trans-dodec-2-enoyl-ACP + H+ + NADH -> 11-methyl-dodecanoyl-ACP + NAD+ in the cytosol. 11-methyl-trans-dodec-2-enoyl-ACPNAD+ oxidoreductase (A-specific) (EC 1.3.1.9), no gene assigned. MetaNetX MNXR27716.
- 11-methyl-dodecanoyl-ACP + H+ + Malonyl-[acyl-carrier protein] -> 13-methyl-3-oxo-tetra-decanoyl-ACP + acyl carrier protein + CO2 in the cytosol. 11-methyl-dodecanoyl-ACPmalonyl-[acyl-carrier-protein] C-acyltransferase (decarboxylating) (EC 2.3.1.41), encoded by ERR1022474.contigs.RAST.CDS.1699 and ERR1022474.contigs.RAST.CDS.1696. MetaNetX MNXR47565.
- 13-methyl-3-oxo-tetra-decanoyl-ACP + H+ + NADPH <-> 13-methyl-3-hydroxy-tetra-decanoyl-ACP + NADP+ in the cytosol. 13-methyl-3-oxo-tetra-decanoyl-ACPNADP+ oxidoreductase (EC 1.1.1.100), encoded by ERR1022474.contigs.RAST.CDS.3990 or ERR1022474.contigs.RAST.CDS.2572 or ERR1022474.contigs.RAST.CDS.1700. MetaNetX MNXR27675.
- 13-methyl-3-hydroxy-tetra-decanoyl-ACP -> 13-methyl-trans-tetra-dec-2-enoyl-ACP + H2O in the cytosol. 13-methyl-3-hydroxy-tetra-decanoyl-ACP hydro-lyase (EC 4.2.1.59), no gene assigned. MetaNetX MNXR27676.
- 13-methyl-trans-tetra-dec-2-enoyl-ACP + H+ + NADH -> 13-methyl-tetra-decanoyl-ACP + NAD+ in the cytosol. 13-methyl-trans-tetra-dec-2-enoyl-ACPNAD+ oxidoreductase (A-specific) (EC 1.3.1.9), no gene assigned. MetaNetX MNXR27717.
- 13-methyl-tetra-decanoyl-ACP + H+ + Malonyl-[acyl-carrier protein] -> 15-methyl-3-oxo-hexa-decanoyl-ACP + acyl carrier protein + CO2 in the cytosol. 13-methyl-tetra-decanoyl-ACPmalonyl-[acyl-carrier-protein] C-acyltransferase (decarboxylating) (EC 2.3.1.41), encoded by ERR1022474.contigs.RAST.CDS.1696 and ERR1022474.contigs.RAST.CDS.1699. MetaNetX MNXR47566.
- 15-methyl-3-oxo-hexa-decanoyl-ACP + H+ + NADPH <-> 15-methyl-3-hydroxy-hexa-decanoyl-ACP + NADP+ in the cytosol. 15-methyl-3-oxo-hexa-decanoyl-ACPNADP+ oxidoreductase (EC 1.1.1.100), encoded by ERR1022474.contigs.RAST.CDS.1700 or ERR1022474.contigs.RAST.CDS.2572 or ERR1022474.contigs.RAST.CDS.3990. MetaNetX MNXR27679.
- 15-methyl-3-hydroxy-hexa-decanoyl-ACP -> 15-methyl-trans-hexa-dec-2-enoyl-ACP + H2O in the cytosol. 15-methyl-3-hydroxy-hexa-decanoyl-ACP hydro-lyase (EC 4.2.1.59), no gene assigned. MetaNetX MNXR27680.
- 15-methyl-trans-hexa-dec-2-enoyl-ACP + H+ + NADPH -> 15-methyl-hexa-decanoyl-ACP + NADP+ in the cytosol. 15mtpalm2eACP[c][e]:nad[c]P+ oxidoreductase (A-specific) (EC 1.3.1.10), no gene assigned. MetaNetX MNXR27681.
- 2-methylbutanoyl-ACP,2-methylbutyryl-ACP + H+ + Malonyl-[acyl-carrier protein] -> 4-methyl-3-oxo-hexanoyl-ACP + acyl carrier protein + CO2 in the cytosol. 4-methyl-3-oxo-hexanoyl-ACPmalonyl-[acyl-carrier-protein] C-acyltransferase (decarboxylating) (EC 2.3.1.41), encoded by ERR1022474.contigs.RAST.CDS.1696 and ERR1022474.contigs.RAST.CDS.1699. MetaNetX MNXR47554.
- 4-methyl-3-oxo-hexanoyl-ACP + H+ + NADPH <-> 4-methyl-3-hydroxy-hexanoyl-ACP + NADP+ in the cytosol. 4-methyl-3-oxo-hexanoyl-ACPNADP+ oxidoreductase (EC 1.1.1.100), encoded by ERR1022474.contigs.RAST.CDS.2572 or ERR1022474.contigs.RAST.CDS.3990 or ERR1022474.contigs.RAST.CDS.1700. MetaNetX MNXR27634.
- 4-methyl-3-hydroxy-hexanoyl-ACP -> 4-methyl-trans-hex-2-enoyl-ACP + H2O in the cytosol. 4-methyl-3-hydroxy-hexanoyl-ACP hydro-lyase (EC 4.2.1.59), no gene assigned. MetaNetX MNXR27635.
- 4-methyl-trans-hex-2-enoyl-ACP + H+ + NADPH -> 4-methyl-hexanoyl-ACP + NADP+ in the cytosol. 4mthex2eACP[c][e]:nad[c]P+ oxidoreductase (A-specific) (EC 1.3.1.10), no gene assigned. MetaNetX MNXR27636.
- 4-methyl-hexanoyl-ACP + H+ + Malonyl-[acyl-carrier protein] -> 6-methyl-3-oxo-octanoyl-ACP + acyl carrier protein + CO2 in the cytosol. 4-methyl-hexanoyl-ACPmalonyl-[acyl-carrier-protein] C-acyltransferase (decarboxylating) (EC 2.3.1.41), encoded by ERR1022474.contigs.RAST.CDS.1699 and ERR1022474.contigs.RAST.CDS.1696. MetaNetX MNXR47555.
- 6-methyl-3-oxo-octanoyl-ACP + H+ + NADPH <-> 6-methyl-3-hydroxy-octanoyl-ACP + NADP+ in the cytosol. 6-methyl-3-oxo-octanoyl-ACPNADP+ oxidoreductase (EC 1.1.1.100), encoded by ERR1022474.contigs.RAST.CDS.1700 or ERR1022474.contigs.RAST.CDS.3990 or ERR1022474.contigs.RAST.CDS.2572. MetaNetX MNXR27638.
- 6-methyl-3-hydroxy-octanoyl-ACP -> 6-methyl-trans-oct-2-enoyl-ACP + H2O in the cytosol. 6-methyl-3-hydroxy-octanoyl-ACP hydro-lyase (EC 4.2.1.59), no gene assigned. MetaNetX MNXR27639.
- 6-methyl-trans-oct-2-enoyl-ACP + H+ + NADH -> 6-methyl-octanoyl-ACP + NAD+ in the cytosol. 6-methyl-trans-oct-2-enoyl-ACPNAD+ oxidoreductase (A-specific) (EC 1.3.1.9), no gene assigned. MetaNetX MNXR27708.
- 6-methyl-octanoyl-ACP + H+ + Malonyl-[acyl-carrier protein] -> 8-methyl-3-oxo-decanoyl-ACP + acyl carrier protein + CO2 in the cytosol. 6-methyl-octanoyl-ACPmalonyl-[acyl-carrier-protein] C-acyltransferase (decarboxylating) (EC 2.3.1.41), encoded by ERR1022474.contigs.RAST.CDS.1696 and ERR1022474.contigs.RAST.CDS.1699. MetaNetX MNXR47556.
- 8-methyl-3-oxo-decanoyl-ACP + H+ + NADPH <-> 8-methyl-3-hydroxy-decanoyl-ACP + NADP+ in the cytosol. 8-methyl-3-oxo-decanoyl-ACPNADP+ oxidoreductase (EC 1.1.1.100), encoded by ERR1022474.contigs.RAST.CDS.1700 or ERR1022474.contigs.RAST.CDS.2572 or ERR1022474.contigs.RAST.CDS.3990. MetaNetX MNXR27642.
- 8-methyl-3-hydroxy-decanoyl-ACP -> 8-methyl-trans-dec-2-enoyl-ACP + H2O in the cytosol. 8-methyl-3-hydroxy-decanoyl-ACP hydro-lyase (EC 4.2.1.59), no gene assigned. MetaNetX MNXR27643.
- 8-methyl-trans-dec-2-enoyl-ACP + H+ + NADH -> 8-methyl-decanoyl-ACP + NAD+ in the cytosol. 8-methyl-trans-dec-2-enoyl-ACPNAD+ oxidoreductase (A-specific) (EC 1.3.1.9), no gene assigned. MetaNetX MNXR27709.
- 8-methyl-decanoyl-ACP + H+ + Malonyl-[acyl-carrier protein] -> 10-methyl-3-oxo-dodecanoyl-ACP + acyl carrier protein + CO2 in the cytosol. 8-methyl-decanoyl-ACPmalonyl-[acyl-carrier-protein] C-acyltransferase (decarboxylating) (EC 2.3.1.41), encoded by ERR1022474.contigs.RAST.CDS.1696 and ERR1022474.contigs.RAST.CDS.1699. MetaNetX MNXR47557.
- 10-methyl-3-oxo-dodecanoyl-ACP + H+ + NADPH <-> 10-methyl-3-hydroxy-dodecanoyl-ACP + NADP+ in the cytosol. 10-methyl-3-oxo-dodecanoyl-ACPNADP+ oxidoreductase (EC 1.1.1.100), encoded by ERR1022474.contigs.RAST.CDS.2572 or ERR1022474.contigs.RAST.CDS.3990 or ERR1022474.contigs.RAST.CDS.1700. MetaNetX MNXR27646.
- 10-methyl-3-hydroxy-dodecanoyl-ACP -> 10-methyl-trans-dodec-2-enoyl-ACP + H2O in the cytosol. 10-methyl-3-hydroxy-dodecanoyl-ACP hydro-lyase (EC 4.2.1.59), no gene assigned. MetaNetX MNXR27647.
- 10-methyl-trans-dodec-2-enoyl-ACP + H+ + NADPH -> 10-methyl-dodecanoyl-ACP + NADP+ in the cytosol. 10mtddec2eACP[c][e]:nad[c]P+ oxidoreductase (A-specific) (EC 1.3.1.10), no gene assigned. MetaNetX MNXR27648.
- 10-methyl-dodecanoyl-ACP + H+ + Malonyl-[acyl-carrier protein] -> 12-methyl-3-oxo-tetra-decanoyl-ACP + acyl carrier protein + CO2 in the cytosol. 10-methyl-dodecanoyl-ACPmalonyl-[acyl-carrier-protein] C-acyltransferase (decarboxylating) (EC 2.3.1.41), encoded by ERR1022474.contigs.RAST.CDS.1699 and ERR1022474.contigs.RAST.CDS.1696. MetaNetX MNXR47558.
- 12-methyl-3-oxo-tetra-decanoyl-ACP + H+ + NADPH <-> 12-methyl-3-hydroxy-tetra-decanoyl-ACP + NADP+ in the cytosol. 12-methyl-3-oxo-tetra-decanoyl-ACPNADP+ oxidoreductase (EC 1.1.1.100), encoded by ERR1022474.contigs.RAST.CDS.1700 or ERR1022474.contigs.RAST.CDS.3990 or ERR1022474.contigs.RAST.CDS.2572. MetaNetX MNXR27650.
- 12-methyl-3-hydroxy-tetra-decanoyl-ACP -> 12-methyl-trans-tetra-dec-2-enoyl-ACP + H2O in the cytosol. 12-methyl-3-hydroxy-tetra-decanoyl-ACP hydro-lyase (EC 4.2.1.59), no gene assigned. MetaNetX MNXR27651.
- 12-methyl-trans-tetra-dec-2-enoyl-ACP + H+ + NADPH -> 12-methyl-tetra-decanoyl-ACP + NADP+ in the cytosol. 12mtmrs2eACP[c][e]:nad[c]P+ oxidoreductase (A-specific) (EC 1.3.1.10), no gene assigned. MetaNetX MNXR27652.
- 12-methyl-tetra-decanoyl-ACP + H+ + Malonyl-[acyl-carrier protein] -> 14-methyl-3-oxo-hexa-decanoyl-ACP + acyl carrier protein + CO2 in the cytosol. 12-methyl-tetra-decanoyl-ACPmalonyl-[acyl-carrier-protein] C-acyltransferase (decarboxylating) (EC 2.3.1.41), encoded by ERR1022474.contigs.RAST.CDS.1696 and ERR1022474.contigs.RAST.CDS.1699. MetaNetX MNXR47559.
- 14-methyl-3-oxo-hexa-decanoyl-ACP + H+ + NADPH <-> 14-methyl-3-hydroxy-hexa-decanoyl-ACP + NADP+ in the cytosol. 14-methyl-3-oxo-hexa-decanoyl-ACPNADP+ oxidoreductase (EC 1.1.1.100), encoded by ERR1022474.contigs.RAST.CDS.3990 or ERR1022474.contigs.RAST.CDS.2572 or ERR1022474.contigs.RAST.CDS.1700. MetaNetX MNXR27654.
- 14-methyl-3-hydroxy-hexa-decanoyl-ACP -> 14-methyl-trans-hexa-dec-2-enoyl-ACP + H2O in the cytosol. 14-methyl-3-hydroxy-hexa-decanoyl-ACP hydro-lyase (EC 4.2.1.59), no gene assigned. MetaNetX MNXR27655.
- 14-methyl-trans-hexa-dec-2-enoyl-ACP + H+ + NADPH -> 14-methyl-hexa-decanoyl-ACP + NADP+ in the cytosol. 14mtpalm2eACP[c][e]:nad[c]P+ oxidoreductase (A-specific) (EC 1.3.1.10), no gene assigned. MetaNetX MNXR27656.
- 4-methyl-pentanoyl-ACP + H+ + Malonyl-[acyl-carrier protein] -> 6-methyl-3-oxo-heptanoyl-ACP + acyl carrier protein + CO2 in the cytosol. 4-methyl-pentanoyl-ACPmalonyl-[acyl-carrier-protein] C-acyltransferase (decarboxylating) (EC 2.3.1.41), encoded by ERR1022474.contigs.RAST.CDS.1696 and ERR1022474.contigs.RAST.CDS.1699. MetaNetX MNXR47569.
- 6-methyl-3-oxo-heptanoyl-ACP + H+ + NADPH <-> 6-methyl-3-hydroxy-heptanoyl-ACP + NADP+ in the cytosol. 6-methyl-3-oxo-heptanoyl-ACPNADP+ oxidoreductase (EC 1.1.1.100), encoded by ERR1022474.contigs.RAST.CDS.2572 or ERR1022474.contigs.RAST.CDS.3990 or ERR1022474.contigs.RAST.CDS.1700. MetaNetX MNXR27688.
- 6-methyl-heptanoyl-ACP + H+ + Malonyl-[acyl-carrier protein] -> 8-methyl-3-oxo-nonanoyl-ACP + acyl carrier protein + CO2 in the cytosol. 6-methyl-heptanoyl-ACPmalonyl-[acyl-carrier-protein] C-acyltransferase (decarboxylating) (EC 2.3.1.41), encoded by ERR1022474.contigs.RAST.CDS.1699 and ERR1022474.contigs.RAST.CDS.1696. MetaNetX MNXR47570.
- 8-methyl-3-oxo-nonanoyl-ACP + H+ + NADPH <-> 8-methyl-3-hydroxy-nonanoyl-ACP + NADP+ in the cytosol. 8-methyl-3-oxo-nonanoyl-ACPNADP+ oxidoreductase (EC 1.1.1.100), encoded by ERR1022474.contigs.RAST.CDS.1700 or ERR1022474.contigs.RAST.CDS.3990 or ERR1022474.contigs.RAST.CDS.2572. MetaNetX MNXR27692.
- 8-methyl-nonanoyl-ACP + H+ + Malonyl-[acyl-carrier protein] -> 10-methyl-3-oxo-undecanoyl-ACP + acyl carrier protein + CO2 in the cytosol. 8-methyl-nonanoyl-ACPmalonyl-[acyl-carrier-protein] C-acyltransferase (decarboxylating) (EC 2.3.1.41), encoded by ERR1022474.contigs.RAST.CDS.1696 and ERR1022474.contigs.RAST.CDS.1699. MetaNetX MNXR47571.
- 10-methyl-3-oxo-undecanoyl-ACP + H+ + NADPH <-> 10-methyl-3-hydroxy-undecanoyl-ACP + NADP+ in the cytosol. 10-methyl-3-oxo-undecanoyl-ACPNADP+ oxidoreductase (EC 1.1.1.100), encoded by ERR1022474.contigs.RAST.CDS.3990 or ERR1022474.contigs.RAST.CDS.2572 or ERR1022474.contigs.RAST.CDS.1700. MetaNetX MNXR27696.
- (R)-3-hydroxybutanoyl-CoA(4-) <-> crotonoyl-CoA(4-) + H2O in the cytosol. 3-hydroxyacyl-CoA ((R)-3-hydroxybutanoyl-CoA) (EC 4.2.1.55), encoded by ERR1022474.contigs.RAST.CDS.1839. MetaNetX MNXR154.
- (S)-3-hydroxybutanoyl-CoA(4-) <-> crotonoyl-CoA(4-) + H2O in the cytosol. 3-hydroxyacyl-CoA dehydratase (3-hydroxybutanoyl-CoA) (EC 4.2.1.17), no gene assigned. MetaNetX MNXR1863.
- ATP + CoA + linoleate <-> AMP + linoleic coenzyme A + Diphosphate in the cytosol. Fatty-Acid- Coenzyme A Ligase (EC 6.2.1.3), no gene assigned. MetaNetX MNXR99175.
- H+ + linoleic coenzyme A + NADH + O2 -> 2 H2O + gamma-linolenoyl-CoA(4-) + NAD+ in the cytosol. Fatty Acyl Coenzyme A Desaturase (N-C18:2CoA -> N-C18:3CoA), no gene assigned. MetaNetX MNXR97249.
- Acetoacetyl-CoA + H+ + NADH <-> (S)-3-hydroxybutanoyl-CoA(4-) + NAD+ in the cytosol. 3-hydroxyacyl-CoA dehydrogenase (acetoacetyl-CoA) (EC 1.1.1.35), encoded by ERR1022474.contigs.RAST.CDS.1949 and unknown gene. MetaNetX MNXR2899.
- 3-Oxohexanoyl-CoA + H+ + NADH <-> (S)-3-Hydroxyhexanoyl-CoA + NAD+ in the cytosol. 3-hydroxyacyl-CoA dehydrogenase (3-oxohexanoyl-CoA) (EC 1.1.1.35), encoded by unknown gene and ERR1022474.contigs.RAST.CDS.1949. MetaNetX MNXR2901.
- 3-Oxooctanoyl-CoA + H+ + NADH <-> (S)-3-Hydroxyoctanoyl-CoA + NAD+ in the cytosol. 3-hydroxyacyl-CoA dehydrogenase (3-oxooctanoyl-CoA) (EC 1.1.1.35), encoded by unknown gene and ERR1022474.contigs.RAST.CDS.1949. MetaNetX MNXR2902.
- 3-Oxodecanoyl-CoA + H+ + NADH <-> (S)-3-Hydroxydecanoyl-CoA + NAD+ in the cytosol. 3-hydroxyacyl-CoA dehydrogenase (3-oxodecanoyl-CoA) (EC 1.1.1.35), encoded by unknown gene and ERR1022474.contigs.RAST.CDS.1949. MetaNetX MNXR2903.
- 3-Oxododecanoyl-CoA + H+ + NADH <-> (S)-3-Hydroxydodecanoyl-CoA + NAD+ in the cytosol. 3-hydroxyacyl-CoA dehydrogenase (3-oxododecanoyl-CoA) (EC 1.1.1.35), encoded by unknown gene and ERR1022474.contigs.RAST.CDS.1949. MetaNetX MNXR2904.
- 3-Oxotetradecanoyl-CoA + H+ + NADH <-> (S)-3-Hydroxytetradecanoyl-CoA + NAD+ in the cytosol. 3-hydroxyacyl-CoA dehydrogenase (3-oxotetradecanoyl-CoA) (EC 1.1.1.35), encoded by ERR1022474.contigs.RAST.CDS.1949 and unknown gene. MetaNetX MNXR2905.
- 3-oxopalmitoyl-CoA(4-) + H+ + NADH <-> (S)-3-Hydroxyhexadecanoyl-CoA + NAD+ in the cytosol. 3-hydroxyacyl-CoA dehydrogenase (3-oxohexadecanoyl-CoA) (EC 1.1.1.35), encoded by ERR1022474.contigs.RAST.CDS.1949 and unknown gene. MetaNetX MNXR2906.
- (2S,3S)-3-hydroxy-2-methylbutanoyl-CoA(4-) + NAD+ <-> 2-methylacetoacetyl-CoA(4-) + H+ + NADH in the cytosol. 3-hydroxyacyl-CoA dehydrogenase (2-Methylacetoacetyl-CoA) (EC 1.1.1.35), encoded by ERR1022474.contigs.RAST.CDS.1949 and unknown gene. MetaNetX MNXR2909.
- (3S)-3-Hydroxyadipyl-CoA + NAD+ -> H+ + NADH + 3-Oxoadipyl-CoA in the cytosol. 3-hydroxyadipyl-CoA dehydrogenase (NADH) (EC 1.1.1.35), encoded by unknown gene and ERR1022474.contigs.RAST.CDS.1949. MetaNetX MNXR60328.
- Acetyl-ACP + H+ + Malonyl-[acyl-carrier protein] -> acyl carrier protein + Acetoacetyl-ACP + CO2 in the cytosol. beta-ketoacyl-ACP synthase (EC 2.3.1.41), encoded by ERR1022474.contigs.RAST.CDS.1696 and ERR1022474.contigs.RAST.CDS.1699. MetaNetX MNXR83172.
- Acetoacetyl-ACP + H+ + NADPH <-> (3R)-3-Hydroxyacyl-[acyl-carrier protein] + NADP+ in the cytosol. 3-oxoacyl-[acyl-carrier-protein] reductase (n-C4:0) (EC 1.1.1.100), encoded by ERR1022474.contigs.RAST.CDS.2572 or ERR1022474.contigs.RAST.CDS.3990 or ERR1022474.contigs.RAST.CDS.1700. MetaNetX MNXR74285.
- (3R)-3-Hydroxyacyl-[acyl-carrier protein] -> But-2-enoyl-[acyl-carrier protein] + H2O in the cytosol. 3-hydroxyacyl-[acyl-carrier-protein] dehydratase (n-C4:0) (EC 4.2.1.59), no gene assigned. MetaNetX MNXR71008.
- But-2-enoyl-[acyl-carrier protein] + H+ + NADH -> Butyryl-ACP (n-C4:0ACP) + NAD+ in the cytosol. enoyl-[acyl-carrier-protein] reductase (NADH) (n-C4:0) (EC 1.3.1.9), no gene assigned.
- Butyryl-ACP (n-C4:0ACP) + H+ + Malonyl-[acyl-carrier protein] -> 3-Oxohexanoyl-[acyl-carrier protein] + acyl carrier protein + CO2 in the cytosol. 3-oxoacyl-[acyl-carrier-protein] synthase (n-C6:0) (EC 2.3.1.41), encoded by ERR1022474.contigs.RAST.CDS.1699 and ERR1022474.contigs.RAST.CDS.1696. MetaNetX MNXR81385.
- 3-Oxohexanoyl-[acyl-carrier protein] + H+ + NADPH <-> (R)-3-Hydroxyhexanoyl-[acyl-carrier protein] + NADP+ in the cytosol. 3-oxoacyl-[acyl-carrier-protein] reductase (n-C6:0) (EC 1.1.1.100), encoded by ERR1022474.contigs.RAST.CDS.2572 or ERR1022474.contigs.RAST.CDS.3990 or ERR1022474.contigs.RAST.CDS.1700. MetaNetX MNXR68190.
- (R)-3-Hydroxyhexanoyl-[acyl-carrier protein] -> H2O + trans-Hex-2-enoyl-[acyl-carrier protein] in the cytosol. 3-hydroxyacyl-[acyl-carrier-protein] dehydratase (n-C6:0) (EC 4.2.1.59), no gene assigned. MetaNetX MNXR68177.
- H+ + NADH + trans-Hex-2-enoyl-[acyl-carrier protein] -> Hexanoyl-ACP (n-C6:0ACP) + NAD+ in the cytosol. enoyl-[acyl-carrier-protein] reductase (NADH) (n-C6:0) (EC 1.3.1.9), no gene assigned. MetaNetX MNXR68780.
- H+ + Hexanoyl-ACP (n-C6:0ACP) + Malonyl-[acyl-carrier protein] -> 3-Oxooctanoyl-[acyl-carrier protein] + acyl carrier protein + CO2 in the cytosol. 3-oxoacyl-[acyl-carrier-protein] synthase (n-C8:0) (EC 2.3.1.41), encoded by ERR1022474.contigs.RAST.CDS.1696 and ERR1022474.contigs.RAST.CDS.1699. MetaNetX MNXR81386.
- 3-Oxooctanoyl-[acyl-carrier protein] + H+ + NADPH <-> (R)-3-Hydroxyoctanoyl-[acyl-carrier protein] + NADP+ in the cytosol. 3-oxoacyl-[acyl-carrier-protein] reductase (n-C8:0) (EC 1.1.1.100), encoded by ERR1022474.contigs.RAST.CDS.1700 or ERR1022474.contigs.RAST.CDS.2572 or ERR1022474.contigs.RAST.CDS.3990. MetaNetX MNXR68191.
- (R)-3-Hydroxyoctanoyl-[acyl-carrier protein] -> H2O + trans-Oct-2-enoyl-[acyl-carrier protein] in the cytosol. 3-hydroxyacyl-[acyl-carrier-protein] dehydratase (n-C8:0) (EC 4.2.1.59), no gene assigned. MetaNetX MNXR68178.
- H+ + NADH + trans-Oct-2-enoyl-[acyl-carrier protein] -> NAD+ + Octanoyl-ACP (n-C8:0ACP) in the cytosol. enoyl-[acyl-carrier-protein] reductase (NADH) (n-C8:0) (EC 1.3.1.9), no gene assigned. MetaNetX MNXR68782.
- H+ + Malonyl-[acyl-carrier protein] + Octanoyl-ACP (n-C8:0ACP) -> 3-Oxodecanoyl-[acyl-carrier protein] + acyl carrier protein + CO2 in the cytosol. 3-oxoacyl-[acyl-carrier-protein] synthase (n-C10:0) (EC 2.3.1.41), encoded by ERR1022474.contigs.RAST.CDS.1696 and ERR1022474.contigs.RAST.CDS.1699. MetaNetX MNXR81380.
- 3-Oxodecanoyl-[acyl-carrier protein] + H+ + NADPH <-> (R)-3-Hydroxydecanoyl-[acyl-carrier protein] + NADP+ in the cytosol. 3-oxoacyl-[acyl-carrier-protein] reductase (n-C10:0) (EC 1.1.1.100), encoded by ERR1022474.contigs.RAST.CDS.1700 or ERR1022474.contigs.RAST.CDS.2572 or ERR1022474.contigs.RAST.CDS.3990. MetaNetX MNXR68183.
- (R)-3-Hydroxydecanoyl-[acyl-carrier protein] -> H2O + trans-Dec-2-enoyl-[acyl-carrier protein] in the cytosol. 3-hydroxyacyl-[acyl-carrier-protein] dehydratase (n-C10:0) (EC 4.2.1.59), no gene assigned. MetaNetX MNXR68167.
- H+ + NADH + trans-Dec-2-enoyl-[acyl-carrier protein] -> Decanoyl-ACP (n-C10:0ACP) + NAD+ in the cytosol. enoyl-[acyl-carrier-protein] reductase (NADH) (n-C10:0) (EC 1.3.1.9), no gene assigned. MetaNetX MNXR68768.
- Decanoyl-ACP (n-C10:0ACP) + H+ + Malonyl-[acyl-carrier protein] -> 3-Oxododecanoyl-[acyl-carrier protein] + acyl carrier protein + CO2 in the cytosol. 3-oxoacyl-[acyl-carrier-protein] synthase (n-C12:0) (EC 2.3.1.41), encoded by ERR1022474.contigs.RAST.CDS.1696 and ERR1022474.contigs.RAST.CDS.1699. MetaNetX MNXR81381.
- 3-Oxododecanoyl-[acyl-carrier protein] + H+ + NADPH <-> (R)-3-Hydroxydodecanoyl-[acyl-carrier protein] + NADP+ in the cytosol. 3-oxoacyl-[acyl-carrier-protein] reductase (n-C12:0) (EC 1.1.1.100), encoded by ERR1022474.contigs.RAST.CDS.3990 or ERR1022474.contigs.RAST.CDS.2572 or ERR1022474.contigs.RAST.CDS.1700. MetaNetX MNXR68184.
- (R)-3-Hydroxydodecanoyl-[acyl-carrier protein] -> H2O + trans-Dodec-2-enoyl-[acyl-carrier protein] in the cytosol. 3-hydroxyacyl-[acyl-carrier-protein] dehydratase (n-C12:0) (EC 4.2.1.59), no gene assigned. MetaNetX MNXR68168.
- H+ + NADH + trans-Dodec-2-enoyl-[acyl-carrier protein] -> Dodecanoyl-ACP (n-C12:0ACP) + NAD+ in the cytosol. enoyl-[acyl-carrier-protein] reductase (NADH) (n-C12:0) (EC 1.3.1.9), no gene assigned. MetaNetX MNXR68770.
- Dodecanoyl-ACP (n-C12:0ACP) + H+ + Malonyl-[acyl-carrier protein] -> 3-Oxotetradecanoyl-[acyl-carrier protein] + acyl carrier protein + CO2 in the cytosol. 3-oxoacyl-[acyl-carrier-protein] synthase (n-C14:0) (EC 2.3.1.41), encoded by ERR1022474.contigs.RAST.CDS.1699 and ERR1022474.contigs.RAST.CDS.1696. MetaNetX MNXR81382.
- 3-Oxotetradecanoyl-[acyl-carrier protein] + H+ + NADPH <-> (R)-3-Hydroxytetradecanoyl-[acyl-carrier protein] + NADP+ in the cytosol. 3-oxoacyl-[acyl-carrier-protein] reductase (n-C14:0) (EC 1.1.1.100), encoded by ERR1022474.contigs.RAST.CDS.1700 or ERR1022474.contigs.RAST.CDS.2572 or ERR1022474.contigs.RAST.CDS.3990. MetaNetX MNXR68185.
- (R)-3-Hydroxytetradecanoyl-[acyl-carrier protein] -> H2O + trans-Tetradec-2-enoyl-[acyl-carrier protein] in the cytosol. 3-hydroxyacyl-[acyl-carrier-protein] dehydratase (n-C14:0) (EC 4.2.1.59), no gene assigned. MetaNetX MNXR68170.
- H+ + NADH + trans-Tetradec-2-enoyl-[acyl-carrier protein] -> Myristoyl-ACP (n-C14:0ACP) + NAD+ in the cytosol. enoyl-[acyl-carrier-protein] reductase (NADH) (n-C14:0) (EC 1.3.1.9), no gene assigned. MetaNetX MNXR68773.
- H+ + Malonyl-[acyl-carrier protein] + Myristoyl-ACP (n-C14:0ACP) -> 3-Oxohexadecanoyl-[acyl-carrier protein] + acyl carrier protein + CO2 in the cytosol. 3-oxoacyl-[acyl-carrier-protein] synthase (n-C16:0) (EC 2.3.1.41), encoded by ERR1022474.contigs.RAST.CDS.1696 and ERR1022474.contigs.RAST.CDS.1699. MetaNetX MNXR81383.
- 3-Oxohexadecanoyl-[acyl-carrier protein] + H+ + NADPH <-> R-3-hydroxypalmitoyl-[acyl-carrier protein] + NADP+ in the cytosol. 3-oxoacyl-[acyl-carrier-protein] reductase (n-C16:0) (EC 1.1.1.100), encoded by ERR1022474.contigs.RAST.CDS.2572 or ERR1022474.contigs.RAST.CDS.3990 or ERR1022474.contigs.RAST.CDS.1700. MetaNetX MNXR68186.
- R-3-hydroxypalmitoyl-[acyl-carrier protein] -> H2O + trans-Hexadec-2-enoyl-[acyl-carrier protein] in the cytosol. 3-hydroxyacyl-[acyl-carrier-protein] dehydratase (n-C16:0) (EC 4.2.1.59), no gene assigned. MetaNetX MNXR68172.
- H+ + NADH + trans-Hexadec-2-enoyl-[acyl-carrier protein] -> NAD+ + Palmitoyl-ACP (n-C16:0ACP) in the cytosol. enoyl-[acyl-carrier-protein] reductase (NADH) (n-C16:0) (EC 1.3.1.9), no gene assigned. MetaNetX MNXR74372.
- H+ + Malonyl-[acyl-carrier protein] + Palmitoyl-ACP (n-C16:0ACP) -> 3-Oxooctadecanoyl-[acyl-carrier protein] + acyl carrier protein + CO2 in the cytosol. 3-oxoacyl-[acyl-carrier-protein] synthase (n-C18:0) (EC 2.3.1.41), encoded by ERR1022474.contigs.RAST.CDS.1696 and ERR1022474.contigs.RAST.CDS.1699. MetaNetX MNXR79893.
- 3-Oxooctadecanoyl-[acyl-carrier protein] + H+ + NADPH <-> (R)-3-Hydroxyoctadecanoyl-[acyl-carrier protein] + NADP+ in the cytosol. 3-oxoacyl-[acyl-carrier-protein] reductase (n-C18:0) (EC 1.1.1.100), encoded by ERR1022474.contigs.RAST.CDS.2572 or ERR1022474.contigs.RAST.CDS.3990 or ERR1022474.contigs.RAST.CDS.1700. MetaNetX MNXR27735.
- (R)-3-Hydroxyoctadecanoyl-[acyl-carrier protein] -> H2O + trans-octadec-2-enoyl-[acyl-carrier protein] in the cytosol. 3-hydroxyacyl-[acyl-carrier-protein] dehydratase (n-C18:0) (EC 4.2.1.59), no gene assigned. MetaNetX MNXR27736.
- H+ + NADH + trans-octadec-2-enoyl-[acyl-carrier protein] -> NAD+ + Octadecanoyl-ACP (n-C18:0ACP) in the cytosol. enoyl-[acyl-carrier-protein] reductase (NADH) (n-C18:0) (EC 1.3.1.9), no gene assigned. MetaNetX MNXR27738.